Organism: Helianthus annuus
Source: MapMan bin assignment (PLAZA 5.0)

Component (1):
HanXRQChr06g0164431

Component (4):
HanXRQChr03g0079751, HanXRQChr03g0079771, HanXRQChr03g0079801, HanXRQChr05g0152621

MapMan bin: Cell cycle organisation > mitosis and meiosis > meiotic recombination > meiotic crossover > class I interference-sensitive crossover pathway > MSH4-MSH5 Holliday junction stabilizing heterodimer
Identifier: 13.3.5.5.1.2
Parent bin: Cell cycle organisation > mitosis and meiosis > meiotic recombination > meiotic crossover > class I interference-sensitive crossover pathway
Child terms with annotated genes: Cell cycle organisation > mitosis and meiosis > meiotic recombination > meiotic crossover > class I interference-sensitive crossover pathway > MSH4-MSH5 Holliday junction stabilizing heterodimer > component MSH4 (1); Cell cycle organisation > mitosis and meiosis > meiotic recombination > meiotic crossover > class I interference-sensitive crossover pathway > MSH4-MSH5 Holliday junction stabilizing heterodimer > component MSH5 (4)
